Organism: Tripterygium wilfordii
Source: MapMan bin assignment (PLAZA 5.0)

Genes assigned to this bin (2):
- TWI38G0628
- TWI74G1089

MapMan bin: Enzyme classification > EC_5 isomerases > EC_5.4 intramolecular transferase
Identifier: 50.5.4
Parent bin: Enzyme classification > EC_5 isomerases
